MapMan bin: protein > degradation > serine protease;stress
Species: Chlamydomonas reinhardtii
Database: MapMan bin assignment (MapMan 3, JGI v5.5)
Parent bin: protein > degradation
Child terms with annotated genes: protein > degradation > serine protease;stress > biotic (1)

protein > degradation > serine protease;stress > biotic (1):
- CHLRE_16g679550v5 (uncharacterized protein)
